Organism: Lepisosteus oculatus. Proteins placed by automatic annotation (unreviewed entries).

Member: molybdopterin synthase (EC 2.8.1.12). Genes: MOCS2 (W5MJ05)
  2 [molybdopterin-synthase sulfur-carrier protein]-C-terminal-Gly-aminoethanethioate + cyclic pyranopterin phosphate + H2O = molybdopterin + 2 [molybdopterin-synthase sulfur-carrier protein]-C-terminal Gly-Gly + 2 H(+) [RHEA:26333]
Member: molybdopterin molybdotransferase (EC 2.10.1.1); molybdopterin adenylyltransferase (EC 2.7.7.75). Genes: ENSLOCG00000014136.1 (W5N9V7)
  adenylyl-molybdopterin + molybdate = Mo-molybdopterin + AMP + H(+) [RHEA:35047]
  molybdopterin + ATP + H(+) = adenylyl-molybdopterin + diphosphate [RHEA:31331]
Member: molybdopterin-synthase adenylyltransferase (EC 2.7.7.80); molybdopterin synthase sulfurtransferase (EC 2.8.1.11). Genes: MOCS3 (W5NJN5)
  [molybdopterin-synthase sulfur-carrier protein]-C-terminal Gly-Gly + ATP + H(+) = [molybdopterin-synthase sulfur-carrier protein]-C-terminal Gly-Gly-AMP + diphosphate [RHEA:43616]
  [molybdopterin-synthase sulfur-carrier protein]-C-terminal Gly-Gly-AMP + S-sulfanyl-L-cysteinyl-[cysteine desulfurase] + AH2 = [molybdopterin-synthase sulfur-carrier protein]-C-terminal-Gly-aminoethanethioate + L-cysteinyl-[cysteine desulfurase] + A + AMP + 2 H(+) [RHEA:48612]
Member: cyclic pyranopterin monophosphate synthase (EC 4.6.1.17); GTP 3',8-cyclase (EC 4.1.99.22). Genes: ENSLOCG00000017171.1 (W5NKR5)
  (8S)-3',8-cyclo-7,8-dihydroguanosine 5'-triphosphate = cyclic pyranopterin phosphate + diphosphate [RHEA:49580]
  GTP + AH2 + S-adenosyl-L-methionine = (8S)-3',8-cyclo-7,8-dihydroguanosine 5'-triphosphate + 5'-deoxyadenosine + L-methionine + A + H(+) [RHEA:49576]
Other members. Genes: MOCS2 (W5MJ23)

Pathway: molybdopterin biosynthesis (cofactor biosynthesis) in Lepisosteus oculatus.
